Tricarboxylic acid cycle in Panacagrimonas perspica

Class: Carbohydrate metabolism. Proteins placed by automatic annotation (unreviewed entries).

Sub-pathway: isocitrate from oxaloacetate
Step 1 of 2: citrate synthase (unknown stereospecificity) (EC 2.3.3.16); citrate (Si)-synthase (EC 2.3.3.1). Genes: DFR24_2566 (A0A4R7P4N8)
  oxaloacetate + acetyl-CoA + H2O = citrate + CoA + H(+) [RHEA:16845]
Step 1 of 2: citrate synthase (unknown stereospecificity) (EC 2.3.3.16); citrate (Si)-synthase (EC 2.3.3.1); 2-methylcitrate synthase (EC 2.3.3.5). Genes: DFR24_2760 (A0A4S3K0G5)
  oxaloacetate + acetyl-CoA + H2O = citrate + CoA + H(+) [RHEA:16845]
  propanoyl-CoA + oxaloacetate + H2O = (2S,3S)-2-methylcitrate + CoA + H(+) [RHEA:23780]
Step 2 of 2: aconitate hydratase (EC 4.2.1.3). Genes: DFR24_3675 (A0A4V3F4W3)
  citrate = D-threo-isocitrate [RHEA:10336]

Sub-pathway: succinate from succinyl-CoA (ligase route)
Step 1 of 1: succinate--CoA ligase (ADP-forming) (EC 6.2.1.5); succinate--CoA ligase (GDP-forming) (EC 6.2.1.4). Genes: sucD (DFR24_2546, A0A4R7P4M1), sucC (DFR24_2545, A0A4R7P5B3)
  succinate + ATP + CoA = succinyl-CoA + ADP + phosphate [RHEA:17661]
  GTP + succinate + CoA = succinyl-CoA + GDP + phosphate [RHEA:22120]

Sub-pathway: fumarate from succinate (eukaryal route)
Step 1 of 1: succinate dehydrogenase (EC 1.3.5.1). Genes: DFR24_4290 (A0A4R7NX75)
  a quinone + succinate = fumarate + a quinol [RHEA:40523]

Sub-pathway: (S)-malate from fumarate
Step 1 of 1: fumarate hydratase (EC 4.2.1.2). Genes: fumC (DFR24_1428, A0A4R7PFA6)
  (S)-malate = fumarate + H2O [RHEA:12460]

Not placed at a step:
Other members. Genes: DFR24_4289 (A0A4R7NX68), DFR24_3219 (A0A4R7P5Y4)
